MapMan bin: External stimuli response > light > red/far red light > phytochrome-mediated photoperception > substrate adaptor *(EID1) of SCF E3 ubiquitin ligase activity
Species: Solanum tuberosum
Database: MapMan bin assignment (Mercator4 v7, UniTato)
Identifier: 26.1.1.1.3
Parent bin: External stimuli response > light > red/far red light > phytochrome-mediated photoperception

Genes assigned to this bin (1):
- Soltu.DM.09G023440
